Path2Models BMID000000140817: Fatty acid elongation
Organism: Pseudomonas brassicacearum (strain NFM421)
25 reactions and 21 genes.
The model assigns no subsystems; reactions are grouped by the KEGG pathway of their KEGG reaction, so a group may be only a fragment of its pathway. Arrows are two-way because the pipeline did not curate directions.

1. butanoyl-CoA:acetyl-CoA C-butanoyltransferase, EC 2.3.1.155, 2.3.1.16, 2.3.1.9
   CoA + 3-oxohexanoyl-CoA ⇌ acetyl-CoA(4-) + butanoyl-CoA  (intracellular)
   Genes: PSEBR_a1530 or PSEBR_a1904 or PSEBR_a2061 or PSEBR_a2321 or PSEBR_a2937 or PSEBR_a4006 or PSEBR_a652 or PSEBR_a1748

2. Hexanoyl-CoA:acetyl-CoA C-acyltransferase, EC 2.3.1.155, 2.3.1.16, 2.3.1.9
   CoA + 3-oxooctanoyl-CoA ⇌ acetyl-CoA(4-) + hexanoyl-CoA  (intracellular)
   Genes: PSEBR_a1748

3. Octanoyl-CoA:acetyl-CoA C-acyltransferase, EC 2.3.1.155, 2.3.1.16, 2.3.1.9
   CoA + 3-oxodecanoyl-CoA ⇌ acetyl-CoA(4-) + octanoyl-CoA(4-)  (intracellular)
   Genes: PSEBR_a1748

4. Decanoyl-CoA:acetyl-CoA C-acyltransferase, EC 2.3.1.155, 2.3.1.16, 2.3.1.9
   CoA + 3-oxolauroyl-CoA ⇌ acetyl-CoA(4-) + decanoyl-CoA  (intracellular)
   Genes: PSEBR_a1748

5. Lauroyl-CoA:acetyl-CoA C-acyltransferase, EC 2.3.1.155, 2.3.1.16, 2.3.1.9
   CoA + 3-oxotetradecanoyl-CoA ⇌ acetyl-CoA(4-) + lauroyl-CoA(4-)  (intracellular)
   Genes: PSEBR_a1748

6. myristoyl-CoA:acetylCoA C-myristoyltransferase, EC 2.3.1.155, 2.3.1.16, 2.3.1.9
   CoA + 3-oxopalmitoyl-CoA(4-) ⇌ acetyl-CoA(4-) + myristoyl-CoA(4-)  (intracellular)
   Genes: PSEBR_a1748

7. trans-Tetradec-2-enoyl-CoA reductase, EC 1.3.1.38, 1.3.1.8
   H(+) + NADPH + trans-tetradec-2-enoyl-CoA ⇌ myristoyl-CoA(4-) + NADP(+)  (intracellular)
   Genes: PSEBR_a4077

8. hexadecanoyl-CoA:NADP+ trans-2-oxidoreductase, EC 1.3.1.38, 1.3.1.8
   H(+) + (E)-hexadec-2-enoyl-CoA + NADPH ⇌ NADP(+) + palmitoyl-CoA  (intracellular)
   Genes: PSEBR_a4077

9. trans-Dodec-2-enoyl-CoA reductase, EC 1.3.1.38, 1.3.1.8
   H(+) + NADPH + trans-dodec-2-enoyl-CoA(4-) ⇌ lauroyl-CoA(4-) + NADP(+)  (intracellular)
   Genes: PSEBR_a4077

10. trans-Dec-2-enoyl-CoA reductase, EC 1.3.1.38, 1.3.1.8
   H(+) + trans-dec-2-enoyl-CoA + NADPH ⇌ decanoyl-CoA + NADP(+)  (intracellular)
   Genes: PSEBR_a4077

11. trans-Oct-2-enoyl-CoA reductase, EC 1.3.1.38, 1.3.1.8
   H(+) + NADPH + trans-oct-2-enoyl-CoA ⇌ octanoyl-CoA(4-) + NADP(+)  (intracellular)
   Genes: PSEBR_a4077

12. trans-Hex-2-enoyl-CoA reductase, EC 1.3.1.38, 1.3.1.8
   H(+) + NADPH + trans-hex-2-enoyl-CoA ⇌ NADP(+) + hexanoyl-CoA  (intracellular)
   Genes: PSEBR_a4077 or PSEBR_a472

13. Palmitoyl-CoA hydrolase, EC 3.1.2.2, 3.1.2.22
   H2O + palmitoyl-CoA ⇌ H(+) + palmitate + CoA  (intracellular)
   Genes: PSEBR_a116 or PSEBR_a4917 or PSEBR_c2g32 or PSEBR_a1230 or PSEBR_a1231

14. (S)-hydroxyhexanoyl-CoA:NAD+ oxidoreductase, EC 1.1.1.211, 1.1.1.35
   H(+) + NADH(2-) + 3-oxohexanoyl-CoA ⇌ (S)-3-hydroxyhexanoyl-CoA + NAD(+)  (intracellular)
   Genes: PSEBR_a1747 or PSEBR_a2062 or PSEBR_a4005

15. (S)-Hydroxyhexanoyl-CoA hydro-lyase, EC 4.2.1.-, 4.2.1.17, 4.2.1.74
   H2O + trans-hex-2-enoyl-CoA ⇌ (S)-3-hydroxyhexanoyl-CoA  (intracellular)
   Genes: PSEBR_a1747 or PSEBR_a2804 or PSEBR_a2935 or PSEBR_a4001 or PSEBR_a4005

16. (S)-hydroxyoctanoyl-CoA:NAD+ oxidoreductase, EC 1.1.1.211, 1.1.1.35
   H(+) + NADH(2-) + 3-oxooctanoyl-CoA ⇌ (S)-3-hydroxyoctanoyl-CoA + NAD(+)  (intracellular)
   Genes: PSEBR_a1747 or PSEBR_a2062 or PSEBR_a4005

17. (S)-Hydroxyoctanoyl-CoA hydro-lyase, EC 4.2.1.17, 4.2.1.74
   H2O + trans-oct-2-enoyl-CoA ⇌ (S)-3-hydroxyoctanoyl-CoA  (intracellular)
   Genes: PSEBR_a1747 or PSEBR_a2804 or PSEBR_a2935 or PSEBR_a4001 or PSEBR_a4005

18. (S)-hydroxydecanoyl-CoA:NAD+ oxidoreductase, EC 1.1.1.211, 1.1.1.35
   H(+) + NADH(2-) + 3-oxodecanoyl-CoA ⇌ (S)-3-hydroxydecanoyl-CoA + NAD(+)  (intracellular)
   Genes: PSEBR_a1747 or PSEBR_a2062 or PSEBR_a4005

19. (S)-Hydroxydecanoyl-CoA hydro-lyase, EC 4.2.1.17, 4.2.1.74
   H2O + trans-dec-2-enoyl-CoA ⇌ (S)-3-hydroxydecanoyl-CoA  (intracellular)
   Genes: PSEBR_a1747 or PSEBR_a2804 or PSEBR_a2935 or PSEBR_a4001 or PSEBR_a4005

20. (S)-3-hydroxydodecanoyl-CoA:NAD+ oxidoreductase, EC 1.1.1.211, 1.1.1.35
   H(+) + NADH(2-) + 3-oxolauroyl-CoA ⇌ (S)-3-hydroxylauroyl-CoA + NAD(+)  (intracellular)
   Genes: PSEBR_a1747 or PSEBR_a2062 or PSEBR_a4005

21. (S)-3-Hydroxydodecanoyl-CoA hydro-lyase, EC 4.2.1.17, 4.2.1.74
   H2O + trans-dodec-2-enoyl-CoA(4-) ⇌ (S)-3-hydroxylauroyl-CoA  (intracellular)
   Genes: PSEBR_a1747 or PSEBR_a2804 or PSEBR_a2935 or PSEBR_a4001 or PSEBR_a4005

22. (S)-3-Hydroxytetradecanoyl-CoA:NAD+ oxidoreductase, EC 1.1.1.211, 1.1.1.35
   H(+) + NADH(2-) + 3-oxotetradecanoyl-CoA ⇌ (S)-3-hydroxytetradecanoyl-CoA + NAD(+)  (intracellular)
   Genes: PSEBR_a1747 or PSEBR_a2062 or PSEBR_a4005

23. (S)-3-Hydroxytetradecanoyl-CoA hydro-lyase, EC 4.2.1.17, 4.2.1.74
   H2O + trans-tetradec-2-enoyl-CoA ⇌ (S)-3-hydroxytetradecanoyl-CoA  (intracellular)
   Genes: PSEBR_a1747 or PSEBR_a2804 or PSEBR_a2935 or PSEBR_a4001 or PSEBR_a4005

24. (S)-3-Hydroxyhexadecanoyl-CoA:NAD+ oxidoreductase, EC 1.1.1.211, 1.1.1.35
   H(+) + NADH(2-) + 3-oxopalmitoyl-CoA(4-) ⇌ NAD(+) + (S)-3-hydroxypalmitoyl-CoA  (intracellular)
   Genes: PSEBR_a1747 or PSEBR_a2062 or PSEBR_a4005

25. (S)-3-Hydroxyhexadecanoyl-CoA hydro-lyase, EC 4.2.1.17, 4.2.1.74
   H2O + (E)-hexadec-2-enoyl-CoA ⇌ (S)-3-hydroxypalmitoyl-CoA  (intracellular)
   Genes: PSEBR_a1747 or PSEBR_a2804 or PSEBR_a2935 or PSEBR_a4001 or PSEBR_a4005